Organism: Zea mays
Source: MapMan bin assignment (MapMan store resource 537)

Acetolactate synthase complex (5):
- LOC100285396 (acetolactate synthase 1)
- LOC100279727 (uncharacterized LOC100279727)
- LOC100381801 (Acetolactate synthase small subunit 1 chloroplastic)
- LOC100274341 (Acetolactate synthase 2, chloroplastic)
- LOC100284799 (acetolactate synthase/ amino acid binding protein)

Reductoisomerase (3):
LOC100193695 LOC103652503 Zm00001d043628

Dehydratase (2):
LOC100384514, LOC100273676

Valine/leucine/isoleucine aminotransferase (5):
- LOC100191754 (uncharacterized LOC100191754)
- LOC100192912 (uncharacterized LOC100192912)
- LOC100281255 (branched-chain-amino-acid aminotransferase)
- LOC100283367 (branched-chain-amino-acid aminotransferase)
- Zm00001d045803

Leucine (11):
- LOC100193712 (uncharacterized LOC100193712)
- LOC100273820 (uncharacterized LOC100273820)
- LOC100277653 (uncharacterized LOC100277653)
- LOC100280189 (uncharacterized LOC100280189)
- LOC100280499 (2-isopropylmalate synthase B)
- LOC100281571 (uncharacterized LOC100281571)
- LOC100283376 (3-isopropylmalate dehydrogenase 2)
- LOC100283917 (F-box domain containing protein)
- LOC100284589 (uncharacterized LOC100284589)
- LOC100284902 (3-isopropylmalate dehydratase large subunit 2)
- LOC100286245 (3-isopropylmalate dehydratase small subunit 2)

MapMan bin: Amino acid metabolism > pyruvate group amino acid biosynthesis > pyruvate-derived amino acids
Identifier: 4.3.2
Parent bin: Amino acid metabolism > pyruvate group amino acid biosynthesis
Child terms with annotated genes: Amino acid metabolism > pyruvate group amino acid biosynthesis > pyruvate-derived amino acids > acetolactate synthase complex (5); Amino acid metabolism > pyruvate group amino acid biosynthesis > pyruvate-derived amino acids > ketol-acid reductoisomerase (3); Amino acid metabolism > pyruvate group amino acid biosynthesis > pyruvate-derived amino acids > dihydroxy-acid dehydratase (2); Amino acid metabolism > pyruvate group amino acid biosynthesis > pyruvate-derived amino acids > valine/leucine/isoleucine aminotransferase (5); Amino acid metabolism > pyruvate group amino acid biosynthesis > pyruvate-derived amino acids > leucine (11)
